Organism: Saccharopolyspora flava. Proteins placed by automatic annotation (unreviewed entries).

Sub-pathway: phosphatidylethanolamine from CDP-diacylglycerol
Step 2 of 2: phosphatidylserine decarboxylase (EC 4.1.1.65). Genes: psd (SAMN05660874_01971, A0A1I6QW55)
  a 1,2-diacyl-sn-glycero-3-phospho-L-serine + H(+) = a 1,2-diacyl-sn-glycero-3-phosphoethanolamine + CO2 [RHEA:20828]

Pathway: phosphatidylethanolamine biosynthesis (phospholipid metabolism) in Saccharopolyspora flava.
